MapMan bin: Protein modification > cysteine disulfide formation > endoplasmic reticulum
Species: Arabidopsis thaliana
Database: MapMan bin assignment (MapMan store resource 532)
Identifier: 18.12.1
Parent bin: Protein modification > cysteine disulfide formation
Child terms with annotated genes: Protein modification > cysteine disulfide formation > endoplasmic reticulum > thiol-disulfide oxidoreductase (ERO) (2); Protein modification > cysteine disulfide formation > endoplasmic reticulum > protein disulfide isomerase (PDI-M) (2); Protein modification > cysteine disulfide formation > endoplasmic reticulum > protein disulfide isomerase (PDI-B) (1); Protein modification > cysteine disulfide formation > endoplasmic reticulum > protein disulfide isomerase (PDI-L) (6); Protein modification > cysteine disulfide formation > endoplasmic reticulum > protein disulfide isomerase (PDI-A) (2); Protein modification > cysteine disulfide formation > endoplasmic reticulum > protein disulfide isomerase (PDI-S) (1)

Protein modification > cysteine disulfide formation > endoplasmic reticulum > thiol-disulfide oxidoreductase (ERO) (2):
ERO1, ERO2

Protein modification > cysteine disulfide formation > endoplasmic reticulum > protein disulfide isomerase (PDI-M) (2):
PDIL2-2, PDIL2-3

Protein modification > cysteine disulfide formation > endoplasmic reticulum > protein disulfide isomerase (PDI-B) (1):
- PDIL5-2 (PDI-like 5-2)

Protein modification > cysteine disulfide formation > endoplasmic reticulum > protein disulfide isomerase (PDI-L) (6):
- PDIL1-3 (PDI-like 1-3)
- PDIL1-6 (PDI-like 1-6)
- PDIL1-4 (PDI-like 1-4)
- PDIL1-1 (PDI-like 1-1)
- PDIL1-5 (PDI-like 1-5)
- PDIL1-2 (PDI-like 1-2)

Protein modification > cysteine disulfide formation > endoplasmic reticulum > protein disulfide isomerase (PDI-A) (2):
- PDIL5-1 (PDI-like 5-1)
- UNE5 (thioredoxin family protein)

Protein modification > cysteine disulfide formation > endoplasmic reticulum > protein disulfide isomerase (PDI-S) (1):
- UNE5 (thioredoxin family protein)
